Organism: Rosa chinensis
Source: RchinensisCyc enzyme list, placed on PMN pathways by enzyme name (computationally predicted pathway/genome database)

Reaction steps:
1. violaxanthin => trans-neoxanthin (EC 5.3.99.9)
   enzyme: neoxanthin synthase, encoded by RcHm_v2.0_Chr7g0206351
2. trans-neoxanthin => 9'-cis-neoxanthin (EC 5.2.1)
   no enzyme is linked to this step in the database
3. 9'-cis-neoxanthin + dioxygen => 2-cis,4-trans-xanthoxin + (3S,5R,6R)-3,5-dihydroxy-6,7-didehydro-5,6-dihydro-12'-apo-β-caroten-12'-al (EC 1.13.11.51)
   enzyme: 9-cis-epoxycarotenoid dioxygenase, encoded by RcHm_v2.0_Chr4g0444051, RcHm_v2.0_Chr5g0014331, RcHm_v2.0_Chr5g0027901, RcHm_v2.0_Chr6g0306121, RcHm_v2.0_Chr6g0306131, RcHm_v2.0_Chr7g0238031, RcHm_v2.0_Chr4g0397001
4. 2-cis,4-trans-xanthoxin + NAD+ => (+)-cis-abscisic aldehyde + NADH + H+ (EC 1.1.1.288)
   enzyme: xanthoxin dehydrogenase, encoded by RcHm_v2.0_Chr2g0176411, RcHm_v2.0_Chr3g0461051, RcHm_v2.0_Chr1g0319721
5. (+)-cis-abscisic aldehyde + H2O + dioxygen => H+ + 2-cis-abscisate + hydrogen peroxide (EC 1.2.3.14)
   no enzyme is linked to this step in the database

Genes (11): RcHm_v2.0_Chr7g0206351, RcHm_v2.0_Chr4g0444051, RcHm_v2.0_Chr5g0014331, RcHm_v2.0_Chr5g0027901, RcHm_v2.0_Chr6g0306121, RcHm_v2.0_Chr6g0306131, RcHm_v2.0_Chr7g0238031, RcHm_v2.0_Chr4g0397001, RcHm_v2.0_Chr2g0176411, RcHm_v2.0_Chr3g0461051, RcHm_v2.0_Chr1g0319721

The pathway described above is: abscisic acid biosynthesis

Identifier: PWY-695
Synonyms: ABA synthesis
Pathway class: Abscisic Acid Biosynthesis
Linked pathways: 2-cis-abscisate -> abscisic acid degradation to phaseic acid -> abscisic acid degradation by glucosylation
Expected taxonomic range: Embryophyta
Evidence in the reference record: experimental
References: PMID 15862093, 12692318

Summary (from the reference record of this pathway):
Abscisic acid was initially thought to induce abscission of leaves. Now, however, abscission is known to be regulated by ethylene. Accumulation of ABA during seed development has been associated with maturation of the seed, development of desiccation tolerance and suppression of vivipary. Rapid increases of ABA has also been linked to water stress-induced closure of stomata. (Buchanan et al, Biochemistry and Molecular Biology of Plants).
